Lanosterol biosynthesis in Hapsidospora chrysogenum ATCC 11550

Class: Terpene metabolism. Proteins placed by automatic annotation (unreviewed entries).

Sub-pathway: lanosterol from farnesyl diphosphate
Step 1 of 3: squalene synthase (EC 2.5.1.21). Genes: ACRE_043330 (A0A086T6C1)
  2 (2E,6E)-farnesyl diphosphate + NADPH + H(+) = squalene + 2 diphosphate + NADP(+) [RHEA:32295]
  2 (2E,6E)-farnesyl diphosphate + NADH + H(+) = squalene + 2 diphosphate + NAD(+) [RHEA:32299]
Step 2 of 3: squalene monooxygenase (EC 1.14.14.17). Genes: ACRE_055290 (A0A086T2Z4)
  squalene + reduced [NADPH--hemoprotein reductase] + O2 = (S)-2,3-epoxysqualene + oxidized [NADPH--hemoprotein reductase] + H2O + H(+) [RHEA:25282]
